Phenylacetate degradation in Faecalicatena orotica

Class: Aromatic compound metabolism. Proteins placed by automatic annotation (unreviewed entries).

Member: phenylacetate--CoA ligase (EC 6.2.1.30). Genes: A8806_115120 (A0A2Y9BK71), A8806_115116 (A0A2Y9BKE1)
  2-phenylacetate + ATP + CoA = phenylacetyl-CoA + AMP + diphosphate [RHEA:20956]
